MapMan bin: Protein homeostasis > ubiquitin-proteasome system > membrane-associated protein degradation > CDC48-NPL4-UFD1 chaperone complex > platform ATPase component CDC48
Species: Chlamydomonas reinhardtii
Database: MapMan bin assignment (PLAZA 5.0)
Identifier: 19.2.4.1.1
Parent bin: Protein homeostasis > ubiquitin-proteasome system > membrane-associated protein degradation > CDC48-NPL4-UFD1 chaperone complex

Genes assigned to this bin (3):
- CHLRE_17g700300v5 (uncharacterized protein)
- CHLRE_06g269950v5 (uncharacterized protein)
- CHLRE_09g398550v5 (uncharacterized protein)
